MapMan bin: RNA processing > pre-mRNA splicing > U2-type-intron-specific major spliceosome > U1 small nuclear ribonucleoprotein particle (snRNP) > protein factor (U1A)
Species: Lonicera japonica
Database: MapMan bin assignment (PLAZA 5.0)
Identifier: 16.2.1.1.2
Parent bin: RNA processing > pre-mRNA splicing > U2-type-intron-specific major spliceosome > U1 small nuclear ribonucleoprotein particle (snRNP)

Genes assigned to this bin (1):
- Lj1A23T83
